Organism: Gossypium hirsutum
Source: MapMan bin assignment (PLAZA 5.0)

Ribosomal arginine N-methyltransferase (2):
Gohir.D05G284300, Gohir.A05G283300

MapMan bin: Protein biosynthesis > ribosome biogenesis > ribosome assembly
Identifier: 17.1.4
Parent bin: Protein biosynthesis > ribosome biogenesis
Child terms with annotated genes: Protein biosynthesis > ribosome biogenesis > ribosome assembly > ribosomal protein arginine N-methyltransferase (PRMT3) (2)
